Folate biosynthesis in Candidatus Kinetoplastibacterium desouzaii TCC079E

Genome GCF_000340795.1 (Betaproteobacteria); 7 of 9 orthologous groups present.

- FolE2, GTP cyclohydrolase II (COG1469; EC 3.5.4.16): CDSE_RS02000 (WP_200858825.1, 270 aa)
  GTP + H2O = 7,8-dihydroneopterin 3'-triphosphate + formate + H(+)
- NIF3, GTP cyclohydrolase II (COG0327; EC 3.5.4.16): CDSE_RS00080 (WP_015395987.1, 252 aa)
  GTP + H2O = 7,8-dihydroneopterin 3'-triphosphate + formate + H(+)
- FolB, Dihydroneopterin aldolase (COG1539; EC 4.1.2.25): CDSE_RS00235 (WP_015396018.1, 117 aa)
  7,8-dihydroneopterin = 6-hydroxymethyl-7,8-dihydropterin + glycolaldehyde
- FolK, 7,8-dihydro-6-hydroxymethylpterin-pyrophosphokinase (COG0801; EC 2.7.6.3): CDSE_RS02945 (WP_015396522.1, 160 aa)
  6-hydroxymethyl-7,8-dihydropterin + ATP = (7,8-dihydropterin-6-yl)methyl diphosphate + AMP + H(+)
- FolP, Dihydropteroate synthase (COG0294; EC 2.5.1.15): CDSE_RS00760 (WP_015396114.1, 280 aa)
  (7,8-dihydropterin-6-yl)methyl diphosphate + 4-aminobenzoate = 7,8-dihydropteroate + diphosphate
- FolC, Folylpolyglutamate synthase/Dihydrofolate synthase (COG0285; EC 6.3.2.12;EC 6.3.2.17): CDSE_RS01680 (WP_015396279.1, 429 aa)
  7,8-dihydropteroate + L-glutamate + ATP = 7,8-dihydrofolate + ADP + phosphate + H(+); (6S)-5,6,7,8-tetrahydrofolyl-(gamma-L-Glu)(n) + L-glutamate + ATP = (6S)-5,6,7,8-tetrahydrofolyl-(gamma-L-Glu)(n+1) + ADP + phosphate + H(+)
- FolA, Dihydrofolate reductase (COG0262; EC 1.5.1.3): CDSE_RS00460 (WP_015396060.1, 175 aa)
  (6S)-5,6,7,8-tetrahydrofolate + NADP(+) = 7,8-dihydrofolate + NADPH + H(+)
Not found in this genome: FolE (COG0302), PhoA (COG1785)
